One subsystem of EMBL GEMs Verrucosispora sediminis CGMCC 4 3550, a genome-scale metabolic model of Verrucosispora sediminis CGMCC 4 3550: 29 reactions and 23 genes.
The model file names no subsystems; reactions are grouped by the subsystem or pathway that their identifiers have in BiGG, VMH, KEGG or MetaCyc, so a group may be only a fragment of its pathway.

1. Calcium / sodium antiporter (1:1)
   Calcium [cytosol] + Sodium [periplasm] <=> Sodium [cytosol] + Calcium [periplasm]
   Genes: WP_093404182.1

2. Glycosyl transferase
   Enterochelin + UDPglucose => H+ + UDP + Enterobactin monoglycosylated  (cytosol)
   Genes: WP_093409782.1

3. Glycosyl transferase
   UDPglucose + Enterobactin monoglycosylated => H+ + UDP + Salmochelin-S4  (cytosol)
   Genes: WP_093409782.1

4. FMNH2-dependent monooxygenase (methanesulfonate), EC 1.14.14.5
   Reduced FMN + Methanesulfonate + O2 => Formaldehyde + FMN + H+ + H2O + Sulfite  (cytosol)
   Genes: WP_093401343.1 or WP_093402571.1

5. FMNH2-dependent monooxygenase (butanesulfonate), EC 1.14.14.5
   Butanesulfonate + Reduced FMN + O2 => Butanal + FMN + H+ + H2O + Sulfite  (cytosol)
   Genes: WP_093401343.1

6. Enterochelin transport (secretion periplasm)
   Enterochelin [periplasm] + H+ [periplasm] => H+ [cytosol] + Enterochelin [extracellular space]

7. Ferroxidase, EC 1.16.3.1
   4 Fe2+ + 4 H+ + O2 => 4 Fe3+ + 2 H2O  (periplasm)

8. Magnesium (Mg+2) transport in/out via proton antiport (periplasm)
   2 H+ [cytosol] + Magnesium [periplasm] <=> Magnesium [cytosol] + 2 H+ [periplasm]

9. Magnesium (Mg+2) ABC transporter (ubtake, periplasm), EC 3.6.3.2
   ATP [cytosol] + H2O [cytosol] + Magnesium [periplasm] => ADP [cytosol] + H+ [cytosol] + Magnesium [cytosol] + Phosphate [cytosol]
   Genes: WP_093404235.1

10. Manganese (Mn+2) transport out via proton antiport (periplasm)
   Mn2+ [cytosol] + H+ [periplasm] => H+ [cytosol] + Mn2+ [periplasm]
   Genes: WP_093403065.1

11. Sodium proton antiporter (H:NA is 2) (periplasm)
   Sodium [cytosol] + 2 H+ [periplasm] => 2 H+ [cytosol] + Sodium [periplasm]
   Genes: WP_093402708.1

12. Sodium transport out via proton antiport (cytoplasm to periplasm)
   Sodium [cytosol] + H+ [periplasm] => H+ [cytosol] + Sodium [periplasm]
   Genes: WP_093401984.1 or WP_093402454.1 or WP_093406843.1 or WP_093408506.1

13. Ammonia reversible transport (periplasm)
   Ammonium [periplasm] <=> Ammonium [cytosol]
   Genes: none (spontaneous)

14. O2 transport via diffusion (periplasm)
   O2 [periplasm] <=> O2 [cytosol]
   Genes: none (spontaneous)

15. Phosphate reversible transport via symport (periplasm)
   H+ [periplasm] + Phosphate [periplasm] <=> H+ [cytosol] + Phosphate [cytosol]
   Genes: WP_093403382.1

16. Phosphate transport via ABC system (uptake, periplasm), EC 3.6.3.27
   ATP [cytosol] + H2O [cytosol] + Phosphate [periplasm] => ADP [cytosol] + H+ [cytosol] + 2 Phosphate [cytosol]
   Genes: WP_093402289.1 and WP_093402290.1 and WP_093402291.1 and WP_093402292.1

17. Salmochelin S4 transport secretion periplasm
   H+ [periplasm] + Salmochelin-S4 [periplasm] => H+ [cytosol] + Salmochelin-S4 [extracellular space]

18. Sulfate transport in via proton symport (periplasm to cytoplasm)
   H+ [periplasm] + Sulfate [periplasm] => H+ [cytosol] + Sulfate [cytosol]
   Genes: WP_093402035.1

19. Cadmium (Cd+2) transport out via proton antiport (periplasm)
   Cadmium [cytosol] + H+ [periplasm] => H+ [cytosol] + Cadmium [periplasm]
   Genes: WP_093403065.1

20. Cadmium (+2) transport in via permease (no H+)
   Cadmium [periplasm] => Cadmium [cytosol]

21. Cobalt (Co+2) ABC transporter (periplasm)
   ATP [cytosol] + Co2+ [cytosol] + H2O [cytosol] => ADP [cytosol] + H+ [cytosol] + Phosphate [cytosol] + Co2+ [periplasm]
   Genes: WP_093402902.1

22. Cobalt transport in via permease (no H+)
   Co2+ [periplasm] => Co2+ [cytosol]

23. Cobalt (Co+2) transport out via proton antiport (periplasm)
   Co2+ [cytosol] + H+ [periplasm] => H+ [cytosol] + Co2+ [periplasm]
   Genes: WP_093403065.1

24. Potassium transport in via proton symport (periplasm)
   H+ [periplasm] + Potassium [periplasm] => H+ [cytosol] + Potassium [cytosol]
   Genes: WP_093408396.1 or WP_093410355.1

25. Potassium transport out via proton antiport (periplasm)
   Potassium [cytosol] + H+ [periplasm] => H+ [cytosol] + Potassium [periplasm]
   Genes: WP_093401984.1 or WP_093402454.1

26. Nickle (Ni+2) transport out via proton antiport (periplasm)
   Nickel [cytosol] + H+ [periplasm] => H+ [cytosol] + Nickel [periplasm]
   Genes: WP_093403065.1

27. Nickel transport via ABC system (uptake, periplasm), EC 3.6.3.24
   ATP [cytosol] + H2O [cytosol] + Nickel [periplasm] => ADP [cytosol] + H+ [cytosol] + Nickel [cytosol] + Phosphate [cytosol]
   Genes: WP_093401883.1 and WP_093401884.1 and WP_093401886.1

28. Zinc (Zn+2) transport out via proton antiport (periplasm)
   Zinc [cytosol] + H+ [periplasm] => H+ [cytosol] + Zinc [periplasm]
   Genes: WP_093403065.1

29. Zinc transport in via permease (no H+)
   Zinc [periplasm] => Zinc [cytosol]

Subsystem: Inorganic Ion Transport and Metabolism